Tetrahydrofolate interconversion in Machaerirhynchus nigripectus

Class: One-carbon metabolism. Proteins placed by automatic annotation (unreviewed entries).

Member: glycine hydroxymethyltransferase (EC 2.1.2.1). Genes: Shmt1 (MACNIG_R11266, A0A7K6JJU1)
  (6R)-5,10-methylene-5,6,7,8-tetrahydrofolate + glycine + H2O = (6S)-5,6,7,8-tetrahydrofolate + L-serine [RHEA:15481]
Member: methylenetetrahydrofolate reductase (NADPH) (EC 1.5.1.53); methylenetetrahydrofolate reductase [NAD(P)H] (EC 1.5.1.20). Genes: Mthfr (MACNIG_R03244, A0A7K6IUS2)
  (6S)-5-methyl-5,6,7,8-tetrahydrofolate + NADP(+) = (6R)-5,10-methylene-5,6,7,8-tetrahydrofolate + NADPH + H(+) [RHEA:19817]
Member: methenyltetrahydrofolate cyclohydrolase (EC 3.5.4.9); formate--tetrahydrofolate ligase (EC 6.3.4.3). Genes: Mthfd1 (MACNIG_R12246, A0A7K6JFT5)
  (6R)-5,10-methenyltetrahydrofolate + H2O = (6R)-10-formyltetrahydrofolate + H(+) [RHEA:23700]
  (6S)-5,6,7,8-tetrahydrofolate + formate + ATP = (6R)-10-formyltetrahydrofolate + ADP + phosphate [RHEA:20221]
Other members. Genes: Mthfd1l (MACNIG_R08199, A0A7K6IH51), Shmt2 (MACNIG_R05882, A0A7K6JCQ7)
